# OBART07G06690 targets (part 6 of 7)

Organism: Oryza barthii
Source: PlantRegMap
Method: promoter scan with the factor's binding motif, no further support

Genes with the motif in their promoter, continued:
OBART02G21540, OBART07G04370, OBART10G14350, OBART10G10810, OBART01G38960, OBART06G11480, OBART01G05190, OBART07G14770, OBART01G36500, OBART08G16520, OBART01G10040, OBART01G31890, OBART09G19340, OBART06G12180, OBART05G02730, OBART05G19170, OBART05G25560, OBART02G16570, OBART04G07700, OBART05G25380, OBART01G38990, OBART06G08090, OBART01G21000, OBART02G05440, OBART07G11370,
OBART02G14660, OBART04G02740, OBART11G10100, OBART02G01120, OBART04G16800, OBART05G11900, OBART02G29190, OBART10G16010, OBART06G26200, OBART10G11420, OBART09G16390, OBART06G23510, OBART11G21460, OBART05G10640, OBART06G12330, OBART03G36380, OBART01G40350, OBART09G10600, OBART09G14050, OBART11G15570, OBART03G21530, OBART02G21180, OBART07G19130, OBART02G06610, OBART07G08480,
OBART03G40100, OBART07G18990, OBART11G20410, OBART03G19050, OBART02G32540, OBART09G15070, OBART01G15210, OBART02G13130, OBART09G11190, OBART03G34330, OBART03G04650, OBART05G02250, OBART03G01110, OBART07G20880, OBART08G11870, OBART06G01070, OBART11G03370, OBART01G05280, OBART11G17040, OBART10G06090, OBART07G22430, OBART02G28050, OBART11G11050, OBART02G37490, OBART12G15350,
OBART08G17620, OBART01G23010, OBART10G14570, OBART04G13750, OBART12G01490, OBART01G05480, OBART04G00420, OBART01G21890, OBART09G07610, OBART12G05520, OBART01G29890, OBART04G30000, OBART10G17740, OBART04G18780, OBART01G43130, OBART01G00030, EPlOBAG00000001079, OBART02G31430, OBART08G19650, OBART02G06190, OBART05G13870, OBART04G24560, OBART09G15600, OBART09G05070, OBART05G02920,
OBART01G11260, OBART08G08240, OBART03G11600, OBART05G14700, OBART02G09260, OBART10G09650, OBART10G06500, OBART03G07290, OBART03G17350, OBART01G03350, OBART06G00250, OBART05G18770, OBART05G19160, OBART01G03780, OBART08G20800, OBART12G03880, OBART02G21590, OBART08G01990, OBART05G14010, OBART02G24210, OBART01G26290, OBART12G07840, OBART09G00210, OBART08G17390, OBART04G14830,
OBART04G02570, OBART03G40870, EPlOBAG00000002260, OBART11G17540, OBART05G26020, OBART11G05590, OBART09G00500, EPlOBAG00000002407, OBART06G10820, OBART11G20670, OBART01G26590, OBART04G17780, OBART02G05150, OBART05G23910, OBART12G19900, OBART10G18480, OBART10G08630, OBART11G07460, OBART01G08360, OBART03G32320, OBART02G33820, OBART05G13620, OBART03G22970, OBART12G13880, OBART02G01140,
OBART03G32050, OBART02G23820, OBART12G14060, OBART07G02800, OBART12G18470, OBART09G15400, OBART01G37950, OBART10G13650, OBART11G08290, OBART07G05870, OBART08G21580, OBART01G39720, OBART01G30060, OBART02G18370, OBART05G20530, OBART01G15000, OBART01G11140, OBART01G15740, OBART08G01610, OBART06G02660, OBART04G21210, OBART04G19560, OBART09G13260, OBART02G13170, OBART03G39280,
OBART05G02520, OBART01G06410, OBART02G04540, OBART08G19480, OBART04G18200, OBART02G32710, OBART02G33310, OBART06G13070, OBART11G16670, OBART01G21140, OBART03G27990, OBART12G16620, OBART03G36680, OBART11G02220, OBART08G00490, OBART01G17210, OBART03G03450, OBART06G12660, OBART08G03920, OBART03G34870, OBART06G12870, badh1, OBART06G15020, OBART02G29830, OBART08G09240,
OBART06G11890, OBART06G05020, OBART02G28740, OBART01G11560, OBART01G05250, OBART01G23610, OBART03G27590, OBART06G25360, OBART09G19090, OBART11G07400, OBART09G04680, OBART01G06980, OBART10G14620, OBART09G07810, OBART08G00880, OBART08G04580, OBART01G14860, OBART03G28820, OBART03G13070, OBART05G26220, OBART06G05940, OBART01G45950, OBART09G12190, OBART01G27240, OBART05G06260,
OBART11G06760, OBART08G22560, OBART03G02150, OBART10G05440, OBART05G19950, OBART04G19520, OBART08G12190, OBART02G00960, OBART03G41090, OBART10G14090, OBART01G31680, OBART02G36550, OBART01G42080, OBART02G07070, OBART01G01480, OBART07G04760, OBART09G06670, OBART01G07910, OBART03G39120, OBART07G24470, OBART08G05860, OBART12G03540, OBART10G13370, OBART04G15430, OBART05G03570,
OBART10G10630, OBART11G06310, OBART02G25740, OBART09G09040, EPlOBAG00000000593, OBART11G08870, OBART07G20100, OBART01G43820, OBART07G08090, OBART01G27340, OBART12G04190, OBART10G09080, OBART12G07190, OBART03G02490, OBART02G25480, OBART02G12260, OBART10G13040, OBART10G08670, OBART06G15080, OBART08G09500, OBART06G02380, OBART11G10970, OBART04G17750, OBART03G06860, OBART05G01560,
OBART08G08780, OBART02G25230, OBART03G20630, OBART04G00230, OBART11G00660, OBART05G22820, OBART01G28310, OBART03G18600, OBART03G27610, OBART12G08080, OBART06G03240, OBART01G21580, OBART04G14950, OBART03G36130, OBART02G15550, OBART03G11580, OBART09G18380, EPlOBAG00000000568, OBART11G23470, OBART04G11400, OBART08G14270, OBART02G09270, OBART06G11880, OBART05G19450, OBART09G14120,
OBART03G41300, OBART07G20440, OBART11G07940, OBART11G11670, OBART05G17420, OBART12G09690, OBART10G02100, OBART03G20920, OBART01G18070, OBART01G34030, OBART03G08370, OBART05G26560, OBART03G36490, OBART04G04750, OBART04G20960, OBART07G06660, OBART01G20010, OBART08G00100, OBART02G15030, OBART01G18720, OBART12G10960, OBART01G05970, OBART01G14070, OBART03G05760, OBART03G05320,
OBART07G21550, OBART01G36010, OBART08G06360, OBART10G06770, EPlOBAG00000002541, OBART07G09160, OBART05G26840, OBART11G22850, OBART05G20910, OBART04G14080, OBART07G06320, OBART07G04870, OBART03G07610, OBART03G34350, OBART06G22490, OBART12G02180, OBART01G27310, OBART01G14490, OBART05G08530, OBART07G07150, OBART01G34710, OBART02G14300, OBART06G07640, OBART07G08720, OBART03G01980,
OBART01G17550, OBART01G42740, OBART04G15140, OBART06G21360, OBART07G23290, OBART01G06090, OBART05G08500, OBART02G27200, OBART04G20560, OBART06G04160, OBART02G14960, OBART09G07800, OBART09G15650, OBART02G37340, OBART04G13550, OBART06G19320, OBART11G12120, OBART06G13400, OBART11G21170, OBART06G04690, OBART11G14810, OBART03G39900, OBART03G22990, OBART11G07850, OBART12G18230,
OBART12G07710, OBART09G10500, OBART06G08530, OBART07G23430, OBART12G10910, OBART02G23040, OBART12G19420, OBART10G08000, OBART12G19750, OBART08G20430, OBART03G34140, OBART08G16570, OBART04G19650, OBART04G21260, OBART02G03150, OBART07G03210, OBART05G07180, OBART06G26220, OBART05G23670, OBART01G11020, OBART02G00190, OBART12G18810, OBART03G00380, OBART03G21670, OBART06G00020,
OBART04G06580, OBART06G27440, OBART11G19730, OBART10G18000, OBART07G04430, OBART05G18040, OBART04G14760, OBART02G27580, OBART08G18790, OBART03G37390, OBART12G06220, OBART01G09360, OBART04G07760, OBART04G19190, OBART07G07850, OBART01G10990, OBART01G40570, OBART05G01270, OBART02G29850, OBART02G17970, OBART03G24480, OBART02G13240, OBART09G17830, OBART02G24010, OBART02G21570,
OBART10G06880, OBART08G18700, OBART02G23850, EPlOBAG00000000612, OBART01G37640, OBART09G00690, OBART02G38500, OBART10G19360, OBART01G19420, OBART03G41290, OBART03G38870, OBART10G15700, OBART02G30200, OBART06G03870, OBART01G05230, OBART02G10730, OBART10G14860, OBART08G01520, OBART12G01880, OBART06G27300, OBART06G24130, OBART02G15120, OBART11G12370, OBART02G35960, OBART12G13010,
OBART11G22430, OBART06G26830, OBART04G04190, OBART06G09230, OBART03G39230, OBART10G14110, OBART02G22310, OBART04G20880, OBART02G21400, OBART01G00250, OBART05G13070, OBART07G21260, OBART11G19400, OBART09G18830, OBART04G29340, OBART10G05570, OBART10G10340, OBART10G03920, OBART09G08760, OBART11G08830, OBART01G11820, OBART06G21980, OBART03G35580, OBART07G04420, OBART04G03400,
OBART04G14800, OBART01G43680, OBART08G05110, OBART04G19040, OBART03G02230, OBART02G13440, OBART02G21930, OBART11G10780, OBART02G17680, OBART12G18620, OBART06G23270, OBART03G18420, OBART07G02270, OBART12G20060, OBART06G27040, OBART06G22220, OBART05G06040, OBART03G31950, OBART10G08070, OBART06G27160, OBART07G26620, OBART06G07530, OBART04G03240, OBART07G23120, OBART08G21950,
OBART07G06150, OBART08G13450, OBART05G03400, OBART02G03710, OBART01G04590, OBART01G29650, OBART11G04330, OBART01G00410, OBART07G07300, OBART07G00090, OBART04G07230, OBART04G06710, OBART09G03930, OBART05G00370, OBART03G16610, OBART09G14480, OBART02G22950, OBART03G17630, OBART12G00790, OBART05G10990, OBART08G18470, OBART09G18820, OBART01G39130, OBART07G22450, OBART08G14860,
OBART04G12450, OBART03G34100, OBART02G22460, OBART10G16390, OBART02G17370, OBART03G13360, OBART11G22460, OBART03G38980, OBART03G20800, OBART02G16020, OBART10G14790, OBART07G23370, OBART11G14330, OBART05G11720, OBART11G10020, OBART08G02000, OBART12G01750, OBART01G33420, OBART05G19330, OBART12G11860, OBART10G10600, OBART05G26860, OBART05G26900, OBART06G26160, OBART03G02660,
OBART07G06590, OBART03G06870, OBART07G22880, OBART12G16220, OBART09G02800, OBART11G02040, OBART10G04600, OBART01G40060, OBART01G30870, OBART03G23620, OBART04G06690, OBART01G32900, OBART08G14250, OBART01G03710, OBART01G10640, OBART04G18490, OBART07G24810, OBART02G04590, OBART05G01850, OBART08G02500, OBART01G20570, OBART08G05470, OBART04G16670, OBART09G19670, OBART01G40930,
OBART06G23850, OBART04G27290, OBART08G21660, OBART02G08290, OBART05G22620, OBART01G36960, OBART10G19410, OBART02G32610, EPlOBAG00000000230, OBART01G26320, OBART04G08620, OBART02G23440, OBART09G06010, OBART12G10930, OBART01G02160, OBART06G25190, OBART01G01550, OBART02G21060, OBART06G14100, OBART03G36440, OBART07G07880, OBART06G22330, OBART03G29010, OBART03G37020, OBART01G42830,
OBART12G08850, OBART01G22860, OBART04G03830, OBART07G02890, OBART01G23060, OBART10G17760, OBART09G02500, OBART09G07580, OBART07G12410, OBART01G43050, OBART12G19780, OBART02G05760, OBART04G00100, OBART08G15640, OBART12G10630, OBART05G01640, OBART04G03090, OBART01G07110, OBART02G03540, OBART01G03000, OBART03G39330, OBART03G02670, OBART01G31090, OBART12G08800, OBART06G00940,
OBART01G10290, OBART09G02010, OBART11G17500, OBART08G17400, OBART02G20320, OBART04G09240, OBART02G03670, OBART03G14170, OBART03G02870, OBART02G28950, OBART08G22590, OBART11G00120, OBART01G12850, OBART11G02690, OBART02G20110, PFK, OBART05G01020, OBART06G05310, OBART12G05730, OBART10G17930, OBART10G06730, OBART05G13500, OBART09G17510, OBART07G13630, OBART04G11850,
OBART03G25910, OBART02G00740, OBART08G13960, OBART04G21390, OBART04G13330, OBART07G21890, OBART03G12830, OBART08G19460, OBART07G01510, OBART05G07030, OBART08G04650, OBART09G13500, OBART04G29970, OBART05G26200, OBART10G01080, OBART12G18750, OBART04G17800, OBART09G01630, OBART05G16340, OBART02G35880, OBART11G03260, OBART04G29780, OBART11G05960, OBART09G10180, OBART08G01620,
OBART05G12920, OBART03G07600, OBART01G41510, OBART06G27770, OBART07G27160, OBART08G00890, OBART03G05820, OBART05G28230, OBART01G20650, OBART08G03820, OBART09G09560, OBART10G13890, OBART02G11630, OBART02G03140, OBART02G25170, OBART12G06640, OBART02G07010, OBART06G09270, OBART03G36820, OBART07G06820, OBART01G32180, OBART05G28220, OBART05G03190, OBART01G31450, OBART02G21840,
OBART02G07190, OBART09G12570, OBART05G25340, OBART02G01420, OBART07G14860, OBART02G25040, OBART04G30290, OBART06G01400, OBART08G05620, OBART01G44580, OBART02G17390, OBART05G17850, OBART02G34880, OBART02G20060, OBART03G26150, OBART07G00410, OBART02G15900, OBART02G34170, OBART01G41770, OBART01G08830, OBART03G15930, OBART12G03010, OBART08G14610, OBART10G08040, OBART08G05400,
OBART01G42430, OBART10G13990, OBART05G26880, OBART03G24570, OBART02G21050, OBART01G01220, OBART07G22060, OBART01G20050, OBART11G18110, OBART06G02050, OBART05G25750, OBART02G24700, OBART06G11330, OBART06G18390, OBART01G30140, OBART11G14350, OBART06G05470, OBART06G08150, OBART04G28540, OBART01G32100, OBART11G15950, OBART03G05450, OBART12G14250, OBART01G29420, OBART03G15300,
OBART02G10770, OBART02G07210, OBART12G05430, OBART03G29290, OBART06G12650, OBART08G17810, OBART01G42520, OBART11G02480, OBART01G35000, OBART05G07240, OBART04G24480, OBART01G38760, OBART09G14110, OBART08G18340, OBART02G14530, OBART08G01740, OBART12G04720, EPlOBAG00000002676, OBART03G10820, OBART02G35150, OBART06G25750, OBART07G20560, OBART05G19530, OBART11G21690, OBART02G07130,
OBART01G31220, OBART07G03150, OBART09G14330, OBART01G15160, OBART01G14650, OBART10G08150, OBART01G03520, OBART05G25360, OBART09G06530, OBART02G03420, OBART04G21790, OBART04G16860, OBART03G39940, OBART09G10170, OBART01G10200, OBART08G20110, OBART02G09660, OBART04G28130, OBART12G17050, OBART10G16270, OBART09G11180, OBART05G20770, OBART08G22100, OBART04G02090, OBART01G06950,
OBART12G17180, OBART08G15800, OBART02G00810, OBART06G23100, OBART03G40610, OBART01G11090, OBART07G07740, OBART11G18880, OBART01G13820, OBART03G29370, OBART01G36730, OBART01G23330, OBART11G18890, OBART02G12310, OBART06G01730, OBART01G26410, OBART02G24310, OBART01G22700, OBART11G04760, OBART10G13640, OBART07G07930, OBART10G09530, OBART01G00970, OBART09G15660, OBART01G12130,
OBART07G22250, OBART05G02720, OBART02G13230, OBART04G22630, OBART12G16010, OBART02G37850, OBART11G05420, OBART04G11530, OBART08G23430, OBART01G23890, OBART02G24260, OBART06G26930, OBART02G02040, OBART06G01680, OBART02G21600, OBART05G01060, OBART05G27630, OBART03G35030, OBART04G19380, OBART02G29950, OBART10G10480, OBART03G28100, OBART10G16000, OBART01G36300, OBART06G02390,
OBART08G11730, OBART09G16780, OBART06G27420, OBART07G26470, EPlOBAG00000000229, OBART03G40470, OBART12G19990, OBART07G09360, OBART04G13000, OBART03G08080, OBART02G20800, OBART01G25870, OBART04G20260, OBART06G13540, OBART12G15220, EPlOBAG00000000448, OBART06G19950, OBART02G35140, OBART07G11990, OBART05G05940, OBART06G05050, OBART05G20520, OBART08G21400, OBART08G11690, OBART09G01430,
OBART12G13230, OBART01G36570, OBART11G16280, OBART04G12090, OBART01G43970, OBART01G23760, OBART11G09380, OBART08G20550, OBART01G31180, OBART02G36360, OBART02G36290, OBART12G18240, OBART07G24750, OBART11G04040, OBART08G23640, OBART03G25700, OBART04G21400, OBART08G16690, OBART09G14700, OBART03G33780, OBART05G19830, OBART06G20990, OBART02G02410, OBART04G06870, OBART08G18990,
OBART01G03650, OBART04G26950, OBART12G19730, OBART04G25470, OBART03G14310, OBART06G05570, OBART07G23100, OBART02G12350, OBART03G23240, OBART05G06500, EPlOBAG00000000756, OBART02G34840, OBART09G09190, OBART07G21320, OBART03G29190, OBART12G05600, OBART12G03230, OBART10G05300, OBART01G34270, OBART08G12620, OBART01G42590, OBART01G44720, OBART03G28870, OBART09G14000, OBART02G20760,
OBART01G13810, OBART07G20400, OBART11G20250, OBART07G19690, OBART10G12230, OBART10G19050, OBART04G21980, OBART10G03900, EPlOBAG00000002388, OBART02G36430, OBART06G15270, OBART09G19570, OBART03G06320, OBART03G28040, OBART08G11740, OBART03G27660, OBART05G11470, OBART05G16790, OBART09G06150, OBART09G16180, OBART06G24730, OBART05G20340, OBART05G22540, OBART06G14640, OBART02G12720,
OBART01G44770, OBART09G07910, OBART10G02960, OBART10G13860, OBART06G21500, OBART04G19230, OBART03G19850, OBART07G15340, OBART04G26850, OBART01G32030, OBART06G07680, OBART05G14960, OBART09G16100, OBART05G12640, OBART04G22740, OBART02G11350, OBART11G15680, OBART03G12400, OBART06G25790, OBART07G08510, OBART02G28530, OBART07G21330, OBART10G02320, OBART10G07640, OBART10G18970,
OBART03G34810, OBART10G16780, OBART05G19840, OBART07G12950, OBART07G04570, OBART03G26970, OBART08G22340, OBART11G10580, OBART06G11180, OBART01G34500, OBART06G18420, OBART05G19230, OBART06G18230, OBART02G17030, OBART04G16460, OBART02G34870, OBART03G24440, OBART06G07840, OBART01G12290, OBART01G07440, OBART04G22270, OBART03G19810, OBART10G13250, OBART12G01220, OBART01G25010,
OBART04G13540, OBART05G07990, OBART11G19420, OBART08G20730, OBART07G17570, OBART09G17400, OBART02G14200, OBART07G15140, OBART12G09140, OBART08G19350, OBART11G13470, OBART02G34030, OBART10G07110, OBART02G31270, OBART02G16150, OBART05G26100, OBART04G26620, OBART04G15130, OBART01G09480, OBART07G01110, OBART11G00440, OBART06G26030, OBART02G19240, OBART03G36660, OBART07G00110,
OBART07G05660, OBART07G08080, OBART03G18520, OBART08G10300, EPlOBAG00000001459, OBART01G30250, OBART12G09750, OBART04G21970, OBART10G15670, EPlOBAG00000002504, OBART02G24230, OBART06G14200, OBART01G14300, OBART01G41760, OBART12G14640, OBART06G10900, OBART08G18040, OBART08G23490, OBART07G24040, OBART10G19840, OBART04G16180, OBART05G12900, OBART03G07970, OBART01G16070, OBART03G37710,
OBART06G23650, OBART01G06240, OBART03G19790, OBART04G01290, OBART01G13850, OBART07G15120, OBART10G01120, OBART07G10430, OBART07G24840, OBART11G06240, OBART06G22150, OBART08G18480, OBART06G04480, OBART02G18400, OBART11G17950, OBART07G07690, OBART01G35880, OBART03G34380, OBART02G00260, OBART09G15690, OBART07G19240, OBART02G04480, OBART01G29870, OBART04G22370, OBART06G22300,
OBART09G18970, OBART12G04140, EPlOBAG00000001558, OBART05G01880, OBART02G15210, OBART09G12170, OBART11G10770, EPlOBAG00000000912, OBART08G02530, OBART09G12640, OBART04G02800, OBART03G35390, OBART03G03940, OBART04G20860, OBART07G26380, OBART03G41620, OBART01G36430, OBART01G18830, OBART03G13430, OBART06G22140, OBART02G12890, OBART03G29620, OBART12G09020, OBART04G03010, OBART08G01000,
OBART04G10180, OBART09G10450, OBART06G17930, OBART07G10090, OBART05G22950, OBART02G31160, OBART11G13310, OBART05G01630, OBART02G12280, OBART09G17280, OBART01G39770, OBART06G05840, OBART07G13580, OBART06G02090, OBART12G01990, OBART03G03920, OBART02G31750, OBART09G12460, OBART04G30700, OBART10G11560, OBART05G20650, OBART06G14000, OBART02G02240, OBART09G04400, OBART05G20850,
OBART03G11510, OBART06G23340, OBART06G14600, OBART10G00370, OBART05G15880, OBART06G22720, OBART11G16550, OBART07G25030, OBART01G02580, OBART04G19130, OBART02G22210, OBART08G15290, OBART08G15010, OBART08G22320, OBART03G11970, OBART12G11120, OBART12G18260, OBART08G09740, OBART06G12170, OBART08G09340, OBART01G09650, OBART06G02360, OBART11G20520, OBART11G16150, OBART08G21130,
OBART11G18170, OBART03G14010, OBART07G08380, OBART04G04760, OBART06G14870, OBART12G17580, OBART03G24310, OBART04G20140, OBART01G01460, OBART11G11680, OBART01G05410, OBART10G01400, OBART08G13010, OBART06G27060, OBART03G26740, OBART04G02980, OBART07G06000, OBART04G25040, OBART12G03460, OBART10G15280, OBART01G05040, OBART05G11960, OBART05G07300, OBART06G21750, OBART01G26480,
OBART12G00450, OBART10G05760, OBART02G06830, OBART06G25970, OBART01G35100, OBART01G12390, OBART01G41270, OBART08G19850, OBART02G11750, OBART06G20420, OBART09G10710, OBART06G23460, OBART07G08810, OBART01G26540, EPlOBAG00000000986, OBART08G01310, OBART11G05510, OBART02G25120, OBART05G14460, OBART01G07430, OBART11G18120, OBART02G00670, OBART04G17570, OBART07G01770, OBART01G34510,
OBART01G12070, EPlOBAG00000002199, OBART09G07070, OBART01G43120, OBART05G19620, OBART11G03190, OBART04G05930, OBART03G41050, OBART11G23380, OBART02G38380, OBART07G16670, OBART06G26590, OBART03G04920, OBART12G18160, OBART11G14320, OBART03G05990, OBART12G06350, OBART03G15000, OBART07G25180, OBART03G15920, EPlOBAG00000002720, OBART04G11550, OBART06G16230, OBART03G18680, OBART12G01280,
OBART07G02400, OBART05G07840, OBART10G02410, OBART04G09720, OBART01G22150, OBART08G17320, OBART10G10220, OBART06G16800, OBART07G10830, OBART08G21530, OBART05G00770, EPlOBAG00000002062, OBART09G08420, OBART08G03750, OBART06G07320, OBART11G07160, OBART05G13310, OBART11G03200, OBART09G05980, OBART01G39880, OBART12G07440, OBART07G05970, OBART10G14960, OBART02G30270, OBART02G09980,
OBART06G06880, OBART03G24340, OBART03G33950, OBART09G10010, OBART09G02830, OBART09G00090, OBART01G45910, OBART11G07220, OBART08G16440, OBART12G19320, OBART07G15750, OBART11G07560, OBART09G13430, OBART08G23180, OBART12G04440, OBART02G02210, OBART02G02950, OBART03G08280, OBART04G10100, OBART11G06040, OBART12G18080, OBART02G22320, OBART11G00480, OBART05G01490, OBART02G10020,
OBART08G14990, OBART06G03490, OBART04G03160, OBART02G08750, OBART04G04220, OBART04G15800, OBART06G24080, OBART01G24940, OBART09G07920, OBART02G29740, OBART07G11970, OBART04G05120, OBART02G22440, OBART05G27270, OBART08G21910, OBART02G37080, OBART03G11710, OBART08G11630, OBART01G45000, OBART02G08800, OBART12G18270, OBART06G01830, OBART09G09730, OBART06G16080, OBART06G26810,
OBART05G16770, OBART11G04490, OBART05G24830, OBART03G29570, OBART01G37040, OBART01G40530, OBART03G13440, OBART11G00520, OBART03G34690, OBART08G15210, OBART06G19420, OBART02G13880, OBART04G18610, OBART01G38060, OBART05G25120, OBART03G21100, OBART07G04920, OBART09G11430, OBART12G10820, OBART08G03220, OBART08G03600, OBART03G30930, OBART09G08950, OBART07G12890, OBART03G26300,
OBART12G11190, OBART07G05270, OBART11G19900, OBART02G22920, OBART01G25890, OBART01G18780, OBART02G20750, OBART04G24680, OBART04G12370, OBART04G12270, OBART08G07270, OBART01G15910, OBART01G16350, OBART03G02510, OBART03G22780, OBART06G18660, OBART10G11460, OBART11G02990, OBART01G20520, OBART09G09610, OBART07G04690, OBARTa0093J04.5, OBART09G16630, OBART05G10090, OBART01G09460,
OBART01G24130, OBART06G26850, OBART04G07110, OBART01G25110, OBART11G23110, OBART01G39230, OBART12G18850, OBART02G01050, OBART01G10630, OBART04G07880, OBART03G35540, OBART03G27910, OBART04G29570, OBART01G39070, OBART06G10160, OBART05G11340, OBART11G08480, OBART04G18830, OBART03G02610, OBART02G26970, OBART03G24180, OBART02G05370, OBART03G35490, OBART04G04740, OBART02G10790,
OBART03G29050, OBART05G05810, OBART12G02850, OBART05G20640, OBART09G15830, OBART05G20720, OBART01G03960, OBART11G23490, OBART06G02680, OBART08G22490, OBART12G01540, OBART04G09630, OBART03G36370, OBART08G20760, OBART10G15130, OBART12G10680, OBART07G21300, OBART02G31500, OBART04G18940, OBART08G12240, OBART10G18070, OBART09G17060, OBART03G19530, OBART01G03750, OBART07G04660,
OBART03G11440, OBART03G29900, OBART10G09370, OBART03G18440, OBART06G24940, OBART04G30590, OBART01G33860, OBART04G12250, OBART04G18340, OBART11G02950, OBART03G17040, OBART06G03050, OBART06G23940, OBART08G21040, OBART10G00980, OBART03G31190, OBART08G02590, OBART02G00030, OBART09G19060, OBART05G15340, OBART04G19980, OBART08G14160, EPlOBAG00000001872, OBART01G41370, OBART01G06000,
OBART01G09130, OBART06G09880, OBART08G03810, OBART03G31180, OBART09G03180, OBART05G22000, OBART06G13900, OBART08G05430, OBART08G02990, OBART05G19020, OBART09G12610, OBART06G23730, OBART08G18250, OBART07G21440, OBART12G12460, OBART09G19890, OBART03G27330, OBART08G07130, OBART12G07610, OBART05G21320, OBART01G30340, OBART07G05180, OBART08G02250, OBART12G14540, OBART01G03510,
OBART09G11640, OBART02G29020, OBART03G22600, OBART05G22890, OBART02G35240, OBART03G40890, OBART02G01610, OBART11G23480, OBART02G05720, OBART03G04040, OBART04G27220, OBART06G10150, OBART02G17830, OBART02G37990, OBART03G37490, OBART08G16740, OBART01G24390, OBART09G11920, OBART01G30400, OBART12G12270, OBART05G17440, OBART02G18440, OBART07G21370, OBART03G14590, OBART03G28620,
OBART10G15390, OBART07G25290, OBART01G29600, OBART09G16820, OBART11G06700, OBART03G31650, OBART09G03670, OBART07G21700, OBART01G38870, OBART09G08750, OBART07G22740, OBART07G25440, OBART09G07760, OBART02G20020, OBART09G11510, OBART06G26720, OBART10G06840, OBART03G15880, OBART10G02640, OBART06G10510, OBART02G13190, OBART10G17250, OBART07G05160, OBART01G13730, OBART10G12220,
OBART02G24020, OBART01G39220, OBART04G02770, OBART07G14200, OBART02G30480, OBART06G07510, OBART06G22000, OBART01G00940, OBART10G18870, OBART02G35770, OBART10G08550, OBART05G05040, EPlOBAG00000000508, OBART05G02840, OBART09G15040, OBART03G40930, OBART09G15120, OBART05G21990, OBART04G22760, OBART08G04670, OBART06G08370, OBART06G00770, OBART07G01070, OBART10G06580, OBART10G02330,
OBART12G02870, LSM8, OBART05G22300, OBART06G23910, OBART03G23660, OBART03G14800, OBART01G18960, OBART03G24540, OBART01G16200, OBART07G20520, OBART09G09260, OBART09G19580, OBART01G35210, OBART02G24240, OBART01G21020, OBART10G01620, OBART11G23350, OBART05G21410, OBART06G20430, OBART03G04770, OBART02G27620, OBART11G23780, OBART07G20680, OBART03G37930, OBART09G03110,
OBART11G01370, OBART07G23170, OBART08G10560, OBART07G12870, OBART08G08630, OBART05G10720, OBART06G26040, OBART12G07410, OBART01G10030, OBART05G24530, OBART05G14280, OBART10G11170, OBART01G06840, OBART05G16420, OBART01G41710, OBART04G00380, OBART02G13490, OBART07G10440, OBART03G03550, OBART04G21530, OBART08G23460, OBART04G25220, EPlOBAG00000002653, OBART02G20350, OBART04G15830,
OBART01G40770, OBART11G02310, OBART08G22520, OBART07G17110, OBART11G17720, OBART02G04520, OBART11G13090, OBART05G25180, EPlOBAG00000001916, OBART08G04060, OBART02G35760, OBART03G21380, OBART04G30190, OBART02G35380, OBART11G09580, OBART05G13560, OBART05G24940, OBART10G09620, OBART09G07050, OBART06G25650, OBART12G08270, OBART11G09170, OBART04G13850, OBART08G17340, OBART01G41660,
OBART01G25340, OBART01G16860, OBART12G06750, OBART03G40540, OBART07G10330, OBART12G03740, OBART03G21130, OBART09G07290, OBART05G21900, OBART05G23210, OBART05G24180, OBART09G00970, OBART08G13080, OBART03G16060, OBART09G10310, OBART07G12110, OBART01G21200, OBART04G29500, OBART09G16430, OBART08G11190, OBART04G30890, OBART06G17520, OBART11G10460, OBART05G22780, OBART07G03680,
OBART05G23410, OBART08G00160, OBART01G06690, OBART05G04390, OBART01G20770, OBART06G08850, OBART10G11530, OBART01G18810, OBART08G21100, OBART03G23090, OBART01G14320, OBART10G04540, OBART10G08260, OBART04G04590, OBART06G10120, OBART01G40660, OBART07G02540, OBART10G14080, OBART12G20090, OBART01G14720, OBART10G15010, OBART04G13370, OBART04G02920, OBART03G07870, OBART10G01720,
OBART11G11300, OBART05G18740, OBART01G42820, OBART03G35900, OBART01G45340, OBART07G21790, OBART04G26150, OBART01G34420, OBART02G09310, OBART02G30330, OBART05G15800, OBART03G17140, OBART05G01980, OBART09G07980, OBART01G37270, EPlOBAG00000002581, OBART12G11950, OBART01G23110, OBART03G39600, OBART11G23730, OBART06G28140, OBART02G05030, OBART09G14720, OBART04G00390, OBART06G20620,
OBART04G13280, OBART05G20970, OBART02G12180, OBART04G15590, OBART10G11780, OBART02G35500, OBART07G15760, OBART04G30730, EPlOBAG00000001287, OBART11G03290, OBART06G17590, OBART12G04180, OBART09G05360, OBART03G24050, OBART08G13880, OBART03G16850, OBART05G16180, OBART10G12440, OBART10G14210, OBART03G13620, OBART06G04680, OBART08G04290, OBART05G18660, OBART01G01760, OBART10G15540,
OBART09G02770, OBART01G37900, OBART03G25350, OBART09G15260, OBART07G10290, OBART08G02140, OBART10G14830, OBART12G05840, OBART06G11860, OBART08G13790, OBART01G07270, OBART02G10980, OBART03G05460, OBART01G23360, OBART01G12830, OBART03G30500, OBART06G11660, OBART02G29450, OBART02G25220, OBART02G04560, OBART12G08110, OBART03G17080, OBART02G03470, OBART07G21660, OBART03G16660,
OBART12G15770, OBART11G02940, OBART10G11520, OBART08G18890, OBART03G13880, OBART01G09990, EPlOBAG00000002556, OBART03G08050, OBART04G23490, OBART12G18880, OBART08G14780, OBART11G04010, OBART09G17500, OBART03G29040, OBART06G28040, OBART01G05550, OBART06G28240, OBART12G14170, OBART03G09570, OBART03G24690, OBART03G31330, OBART07G07990, OBART08G07220, OBART03G29520, OBART02G19500,
OBART04G02560, OBART02G26150, OBART02G23710, OBART02G01580, OBART09G11600, OBART06G05220, OBART11G18180, OBART04G14110, OBART04G27490, OBART12G18200, OBART11G20700, OBART03G18030, OBART09G11170, OBART01G16270, OBART11G13240, OBART10G14300, OBART06G12970, OBART01G00830, OBART08G14630, OBART11G20720, OBART10G07870, OBART01G06700, OBART11G08440, OBART02G23490, OBART01G22230,
OBART11G13720, OBART04G02710, OBART08G14360, OBART10G14810, OBART02G30010, OBART11G07750, OBART09G16050, OBART01G05340, OBART11G15590, OBART05G16380, OBART04G05600, OBART02G13580, OBART06G23560, OBART09G14340, OBART07G00070, OBART11G22560, OBART09G08740, OBART10G11790, OBART07G03080, OBART08G10380, OBART10G17490, OBART10G07570, OBART05G23920, OBART10G08890, OBART04G00160,
OBART03G17790, OBART02G34890, OBART08G01880, OBART11G13320, OBART09G13490, EPlOBAG00000000406, OBART09G11760, OBART08G19380, OBART01G06390, OBART06G22100, OBART12G02370, OBART04G29530, OBART01G00310, OBART01G36310, OBART01G28800, OBART12G16980, OBART08G21160, OBART11G18790, OBART06G20720, OBART03G31840, OBART01G29030, OBART01G18710, OBART10G14560, OBART03G34010, OBART01G45230
